Phytohormone action > gibberellin > transport > multi-functional transporter (NPF3.1)
Manihot esculenta, MapMan bin assignment (MapMan store resource 540)

Identifier: 11.6.4.1
Parent bin: Phytohormone action > gibberellin > transport

Genes assigned to this bin (4):
- LOC110618258 (protein NRT1/ PTR FAMILY 3.1)
- LOC110616936 (protein NRT1/ PTR FAMILY 3.1)
- LOC110618171 (protein NRT1/ PTR FAMILY 3.1)
- LOC110600455 (protein NRT1/ PTR FAMILY 3.1)
